Organism: Litorivivens lipolytica. Proteins placed by automatic annotation (unreviewed entries).

Sub-pathway: menaquinol from 1,4-dihydroxy-2-naphthoate
Step 2 of 2: demethylmenaquinone methyltransferase (EC 2.1.1.163); 2-methoxy-6-polyprenyl-1,4-benzoquinol methylase (EC 2.1.1.201). Genes: ubiE (FHR99_002032, A0A7W4W5C6)
  a 2-demethylmenaquinol + S-adenosyl-L-methionine = a menaquinol + S-adenosyl-L-homocysteine + H(+) [RHEA:42640]
  a 2-methoxy-6-(all-trans-polyprenyl)benzene-1,4-diol + S-adenosyl-L-methionine = a 5-methoxy-2-methyl-3-(all-trans-polyprenyl)benzene-1,4-diol + S-adenosyl-L-homocysteine + H(+) [RHEA:28286]

Pathway: menaquinone biosynthesis (quinol/quinone metabolism) in Litorivivens lipolytica.
